MapMan bin: Cytoskeleton organisation > actin and tubulin folding > CCT chaperonin folding complex > subunit delta (CCT4)
Species: Physcomitrium patens
Database: MapMan bin assignment (PLAZA 5.0)
Identifier: 20.3.1.4
Parent bin: Cytoskeleton organisation > actin and tubulin folding > CCT chaperonin folding complex

Genes assigned to this bin (2):
- LOC112275283 (T-complex protein 1 subunit delta)
- LOC112272873 (T-complex protein 1 subunit delta)
